Organism: Paraclostridium benzoelyticum. Proteins placed by automatic annotation (unreviewed entries).

Sub-pathway: cob(II)yrinate a,c-diamide from sirohydrochlorin (anaerobic route)
Step 6 of 10: cobalt-precorrin-5B (C(1))-methyltransferase (EC 2.1.1.195). Genes: cbiD (VN21_10010, A0A0M3DID2)
  Co-precorrin-5B + S-adenosyl-L-methionine = Co-precorrin-6A + S-adenosyl-L-homocysteine [RHEA:26285]
Step 10 of 10: cobyrinate a,c-diamide synthase (glutamine-hydrolyzing) (EC 6.3.5.11). Genes: cbiA (VN21_09985, A0A0M3DEX6)
  cob(II)yrinate + 2 L-glutamine + 2 ATP + 2 H2O = cob(II)yrinate a,c diamide + 2 L-glutamate + 2 ADP + 2 phosphate + 2 H(+) [RHEA:26289]

Sub-pathway: adenosylcobalamin from cob(II)yrinate a,c-diamide
Step 2 of 7: corrinoid adenosyltransferase (EC 2.5.1.17). Genes: VN21_11335 (A0A0M3DFS4)
  2 cob(II)yrinate a,c diamide + reduced [electron-transfer flavoprotein] + 2 ATP = 2 adenosylcob(III)yrinate a,c-diamide + 2 triphosphate + oxidized [electron-transfer flavoprotein] + 3 H(+) [RHEA:11528]
  2 cob(II)alamin + reduced [electron-transfer flavoprotein] + 2 ATP = 2 adenosylcob(III)alamin + 2 triphosphate + oxidized [electron-transfer flavoprotein] + 3 H(+) [RHEA:28671]
Step 5 of 7: adenosylcobinamide-phosphate guanylyltransferase (EC 2.7.7.62); adenosylcobinamide kinase (EC 2.7.1.156). Genes: VN21_09965 (A0A0M3DGD5)
  adenosylcob(III)inamide phosphate + GTP + H(+) = adenosylcob(III)inamide-GDP + diphosphate [RHEA:22712]
  adenosylcob(III)inamide + GTP = adenosylcob(III)inamide phosphate + GDP + H(+) [RHEA:15765]
  adenosylcob(III)inamide + ATP = adenosylcob(III)inamide phosphate + ADP + H(+) [RHEA:15769]
Step 7 of 7: adenosylcobinamide-GDP ribazoletransferase (EC 2.7.8.26). Genes: cobS (VN21_09970, A0A0M3DIH4)
  alpha-ribazole + adenosylcob(III)inamide-GDP = adenosylcob(III)alamin + GMP + H(+) [RHEA:16049]
  alpha-ribazole 5'-phosphate + adenosylcob(III)inamide-GDP = adenosylcob(III)alamin 5'-phosphate + GMP + H(+) [RHEA:23560]

Not placed at a step:
Other members. Genes: VN21_10015 (A0A0M3DEX9), VN21_10040 (A0A0M3DEY3), cbiC (VN21_10005, A0A0M3DFY5), cbiM (VN21_07495, A0A0M3DGB1), cobD (VN21_09990, A0A0M3DGE0), VN21_10020 (A0A0M3DGE4), cobQ (VN21_09980, A0A0M3DIC7), cbiH (VN21_10035, A0A0M3DID8), cbiF (VN21_10025, A0A0M3DII3), VN21_10050 (A0A0M3DII7), cbiN (VN21_07490, A0A0M3DJP8)

Pathway: adenosylcobalamin biosynthesis (cofactor biosynthesis) in Paraclostridium benzoelyticum.
